L-methionine biosynthesis via de novo pathway in Nitrincola tapanii

Class: Amino-acid biosynthesis. Proteins placed by automatic annotation (unreviewed entries).

Sub-pathway: L-homoserine from L-aspartate
Step 1 of 3: aspartate kinase (EC 2.7.2.4). Genes: E1H14_07645 (A0A5A9W1M3)
  L-aspartate + ATP = 4-phospho-L-aspartate + ADP [RHEA:23776]
Step 2 of 3: aspartate-semialdehyde dehydrogenase (EC 1.2.1.11). Genes: asd (E1H14_03980, A0A5A9W5C2)
  L-aspartate 4-semialdehyde + phosphate + NADP(+) = 4-phospho-L-aspartate + NADPH + H(+) [RHEA:24284]
Step 3 of 3: homoserine dehydrogenase (EC 1.1.1.3). Genes: E1H14_01910 (A0A5A9W714)
  L-homoserine + NAD(+) = L-aspartate 4-semialdehyde + NADH + H(+) [RHEA:15757]

Sub-pathway: O-succinyl-L-homoserine from L-homoserine
Step 1 of 1: homoserine O-succinyltransferase (EC 2.3.1.46). Genes: metXS (E1H14_08685, A0A5A9W471)
  L-homoserine + succinyl-CoA = O-succinyl-L-homoserine + CoA [RHEA:22008]

Sub-pathway: L-homocysteine from O-succinyl-L-homoserine
Step 1 of 1. Genes: metZ (E1H14_04040, A0A5A9W5Y8)
  O-succinyl-L-homoserine + hydrogen sulfide = L-homocysteine + succinate [RHEA:27826]

Sub-pathway: L-methionine from L-homocysteine (MetH route)
Step 1 of 1: methionine synthase (EC 2.1.1.13). Genes: metH (E1H14_05330, A0A5A9W3R0)
  (6S)-5-methyl-5,6,7,8-tetrahydrofolate + L-homocysteine = (6S)-5,6,7,8-tetrahydrofolate + L-methionine [RHEA:11172]
